LPS lipid A biosynthesis in Kribbella pratensis

Class: Bacterial outer membrane biogenesis. Proteins placed by automatic annotation (unreviewed entries).

Member: glucosamine-1-phosphate N-acetyltransferase (EC 2.3.1.157); UDP-N-acetylglucosamine diphosphorylase (EC 2.7.7.23). Genes: glmU (EV653_6299, A0A4R8BWR1)
  alpha-D-glucosamine 1-phosphate + acetyl-CoA = N-acetyl-alpha-D-glucosamine 1-phosphate + CoA + H(+) [RHEA:13725]
  N-acetyl-alpha-D-glucosamine 1-phosphate + UTP + H(+) = UDP-N-acetyl-alpha-D-glucosamine + diphosphate [RHEA:13509]
